# Basal transcription factors - Lytechinus pictus (painted urchin)
KEGG pathway lpic03022
Organism: Lytechinus pictus (painted urchin) (Eukaryotes > Animals > other Deuterostomes > Echinoderms)
Projected from a reference pathway through KEGG orthologs, so not all of it need apply to this organism.
Class: Genetic Information Processing > Transcription

Genes:
  129264742: transcription initiation factor IIA subunit 1-like [K03122]
  129277997: transcription initiation factor IIB-like [K03124]
  129277998: transcription initiation factor IIB-like [K03124]
  129265120: TATA-box-binding protein [K03120]
  129279823: TATA box-binding protein-like 1 [K03120]
  129280295: TATA box-binding protein-like 1 [K03120]
  129260454: transcription initiation factor TFIID subunit 1-like [K03125; EC 2.3.1.48, 2.7.11.1]
  129261174: transcription initiation factor TFIID subunit 7-like [K03132]
  129257891: transcription initiation factor TFIID subunit 3-like isoform X1 [K14650]
  129257893: transcription initiation factor TFIID subunit 3-like isoform X1 [K14650]
  129258267: transcription initiation factor TFIID subunit 5-like [K03130]
  129262284: TAF5-like RNA polymerase II p300/CBP-associated factor-associated factor 65 kDa subunit 5L [K03130]
  129264126: transcription initiation factor TFIID subunit 5-like [K03130]
  129283682: TAF5-like RNA polymerase II p300/CBP-associated factor-associated factor 65 kDa subunit 5L [K03130]
  129254260: LOW QUALITY PROTEIN: transcription initiation factor TFIID subunit 4-like [K03129]
  129259136: transcription initiation factor TFIID subunit 12-like [K03126]
  129265554: TAF6-like RNA polymerase II p300/CBP-associated factor-associated factor 65 kDa subunit 6L [K03131]
  129279278: transcription initiation factor TFIID subunit 6-like [K03131]
  129279395: transcription initiation factor TFIID subunit 9-like [K14535]
  129258963: transcription initiation factor TFIID subunit 13-like [K03127]
  129259116: general transcription factor IIE subunit 1-like [K03136]
  129257517: transcription initiation factor IIE subunit beta-like [K03137]
  129272129: general transcription factor IIF subunit 1-like [K03138]
  129279625: general transcription factor IIF subunit 2-like [K03139; EC 5.6.2.-]
  129268448: general transcription factor IIH subunit 1-like [K03141]
  129276554: general transcription factor IIH subunit 2-like [K03142]
  129276556: general transcription factor IIH subunit 2-like [K03142]
  129254913: general transcription factor IIH subunit 3-like [K03143]
  129254914: general transcription factor IIH subunit 3-like isoform X1 [K03143]
  129277420: general transcription factor IIH subunit 4-like [K03144]
  129277908: general transcription factor IIH subunit 4-like isoform X1 [K03144]
  129274973: general transcription and DNA repair factor IIH helicase subunit XPB-like [K10843; EC 5.6.2.4]
  129274976: general transcription and DNA repair factor IIH helicase subunit XPB-like [K10843; EC 5.6.2.4]
  129264316: general transcription and DNA repair factor IIH helicase subunit XPD-like [K10844; EC 5.6.2.3]
  129262489: cyclin-dependent kinase 7-like [K02202; EC 2.7.11.22, 2.7.11.23]
  129265686: CDK-activating kinase assembly factor MAT1-like [K10842]
  129265689: CDK-activating kinase assembly factor MAT1-like [K10842]
  129255833: cyclin-H-like [K06634]
